A KEGG organism pathway
Organism: Riemerella columbina (Prokaryotes > Bacteria > Bacteroidota > Riemerella)
Projected from a reference pathway through KEGG orthologs, so not all of it need apply to this organism.

## Reaction sequence 1
(1) UMP <=> UDP. ATP + UMP <=> ADP + UDP (R00158, EC 2.7.4.22). Catalysed by uridylate kinase: pyrH (NYR17_05535).
(2) UDP <=> UTP. ATP + UDP <=> ADP + UTP (R00156, EC 2.7.4.6). Catalysed by nucleoside-diphosphate kinase: NYR17_07030.
(3) UTP => CTP. ATP + UTP + Ammonia <=> ADP + Orthophosphate + CTP (R00571, EC 6.3.4.2). Catalysed by CTP synthase: NYR17_07565. Alternatively: ATP + UTP + L-Glutamine + H2O <=> ADP + Orthophosphate + CTP + L-Glutamate (R00573, EC 6.3.4.2). Catalysed by CTP synthase: NYR17_07565.
(4) CTP <=> CDP. ATP + CDP <=> ADP + CTP (R00570, EC 2.7.4.6). Catalysed by nucleoside-diphosphate kinase: NYR17_07030.

## Reaction sequence 2
(1) ADP => dADP. dADP + Thioredoxin disulfide + H2O <=> Thioredoxin + ADP (R02017, EC 1.17.4.1). Catalysed by ribonucleoside-diphosphate reductase alpha chain: NYR17_08195; ribonucleoside-diphosphate reductase beta chain: NYR17_08190.
(2) dADP => dATP. ATP + dADP <=> ADP + dATP (R01137, EC 2.7.4.6). Catalysed by nucleoside-diphosphate kinase: NYR17_07030.
(3) New starting compound: GDP => dGDP. dGDP + Thioredoxin disulfide + H2O <=> GDP + Thioredoxin (R02019, EC 1.17.4.1). Catalysed by ribonucleoside-diphosphate reductase alpha chain: NYR17_08195; ribonucleoside-diphosphate reductase beta chain: NYR17_08190.
(4) dGDP => dGTP. ATP + dGDP <=> ADP + dGTP (R01857, EC 2.7.4.6). Catalysed by nucleoside-diphosphate kinase: NYR17_07030.
(5) New starting compound: CDP => dCDP. dCDP + Thioredoxin disulfide + H2O <=> Thioredoxin + CDP (R02024, EC 1.17.4.1). Catalysed by ribonucleoside-diphosphate reductase alpha chain: NYR17_08195; ribonucleoside-diphosphate reductase beta chain: NYR17_08190.
(6) dCDP <=> dCTP. ATP + dCDP <=> ADP + dCTP (R02326, EC 2.7.4.6). Catalysed by nucleoside-diphosphate kinase: NYR17_07030.
(7) New starting compound: UDP => dUDP. dUDP + Thioredoxin disulfide + H2O <=> Thioredoxin + UDP (R02018, EC 1.17.4.1). Catalysed by ribonucleoside-diphosphate reductase alpha chain: NYR17_08195; ribonucleoside-diphosphate reductase beta chain: NYR17_08190.
(8) dUDP <=> dUTP. ATP + dUDP <=> ADP + dUTP (R02331, EC 2.7.4.6). Catalysed by nucleoside-diphosphate kinase: NYR17_07030.

## Reaction sequence 3 (genes listed for only part of it)
(1) UDP => dUDP. Reaction R02018 (NYR17_08195, NYR17_08190), as in step 7 of reaction sequence 2.
(2) dUDP <=> dUTP. Reaction R02331 (NYR17_07030), as in step 8 of reaction sequence 2.
(3) dUTP => dUMP. Reaction R02100. No gene is listed for this step.
(4) dUMP => dTMP. dUMP + 5,10-Methylenetetrahydrofolate <=> Dihydrofolate + dTMP (R02101, EC 2.1.1.45). Catalysed by thymidylate synthase: NYR17_04500.
(5) dTMP => dTDP. Reaction R02094. No gene is listed for this step.
(6) dTDP <=> dTTP. ATP + dTDP <=> ADP + dTTP (R02093, EC 2.7.4.6). Catalysed by nucleoside-diphosphate kinase: NYR17_07030.

## Further reactions
- L-Glutamine => Carbamoyl phosphate. 2 ATP + L-Glutamine + HCO3- + H2O <=> 2 ADP + Orthophosphate + L-Glutamate + Carbamoyl phosphate (R00575, EC 6.3.5.5). Catalysed by carbamoyl-phosphate synthase large subunit: carB (NYR17_03400); carbamoyl-phosphate synthase small subunit: carA (NYR17_03430).
- Carbamoyl phosphate => N-Carbamoyl-L-aspartate. Carbamoyl phosphate + L-Aspartate <=> Orthophosphate + N-Carbamoyl-L-aspartate (R01397, EC 2.1.3.2). Catalysed by aspartate carbamoyltransferase catalytic subunit: NYR17_03435.
- N-Carbamoyl-L-aspartate <=> (S)-Dihydroorotate. (S)-Dihydroorotate + H2O <=> N-Carbamoyl-L-aspartate (R01993, EC 3.5.2.3). Catalysed by dihydroorotase: NYR17_09425.
- (S)-Dihydroorotate <=> Orotate. (S)-Dihydroorotate + Quinone <=> Orotate + Hydroquinone (R01868, EC 1.3.5.2). Catalysed by dihydroorotate dehydrogenase: NYR17_09010.
- Uracil => UMP. UMP + Diphosphate <=> Uracil + 5-Phospho-alpha-D-ribose 1-diphosphate (R00966, EC 2.4.2.9). Catalysed by uracil phosphoribosyltransferase: upp (NYR17_08210).
- UMP => Uridine. UMP + H2O <=> Uridine + Orthophosphate (R00963, EC 3.1.3.5). Catalysed by 5'-nucleotidase: NYR17_04670; 5'/3'-nucleotidase: surE (NYR17_00210).
- Uridine => UMP. ATP + Uridine <=> ADP + UMP (R00964, EC 2.7.1.48). Catalysed by uridine kinase: udk (NYR17_06495).
- Uridine => UMP. UTP + Uridine <=> UDP + UMP (R00967). Catalysed by uridine kinase: udk.
- Uridine => UMP. GTP + Uridine <=> GDP + UMP (R00968, EC 2.7.1.48). Catalysed by uridine kinase: udk.
- Uridine => UMP. ITP + Uridine <=> IDP + UMP (R00970). Catalysed by uridine kinase: udk.
- Uridine <=> Uracil. Uridine + Orthophosphate <=> Uracil + alpha-D-Ribose 1-phosphate (R01876, EC 2.4.2.3). Catalysed by uridine phosphorylase: NYR17_07435.
- Uridine => UMP. dGTP + Uridine <=> dGDP + UMP (R01880). Catalysed by uridine kinase: udk.
- Uridine => UMP. dTTP + Uridine <=> dTDP + UMP (R02097). Catalysed by uridine kinase: udk.
- Uridine => UMP. dCTP + Uridine <=> dCDP + UMP (R02327). Catalysed by uridine kinase: udk.
- Uridine => UMP. dUTP + Uridine <=> dUDP + UMP (R02332). Catalysed by uridine kinase: udk.
- dUMP => Deoxyuridine. dUMP + H2O <=> Deoxyuridine + Orthophosphate (R02102, EC 3.1.3.5). Catalysed by 5'-nucleotidase: NYR17_04670; 5'/3'-nucleotidase: surE.
- Deoxyuridine => dUMP. ATP + Deoxyuridine <=> ADP + dUMP (R02099, EC 2.7.1.21). Catalysed by thymidine kinase: NYR17_00855.
- Deoxyuridine <=> Uracil. Deoxyuridine + Orthophosphate <=> Uracil + 2-Deoxy-D-ribose 1-phosphate (R02484, EC 2.4.2.3). Catalysed by uridine phosphorylase: NYR17_07435.
- dTMP => Thymidine. dTMP + H2O <=> Thymidine + Orthophosphate (R01569, EC 3.1.3.5). Catalysed by 5'-nucleotidase: NYR17_04670; 5'/3'-nucleotidase: surE.
- Thymidine => dTMP. ATP + Thymidine <=> ADP + dTMP (R01567, EC 2.7.1.21). Catalysed by thymidine kinase: NYR17_00855.
- dTTP => dTMP. dTTP + H2O <=> dTMP + Diphosphate (R11323, EC 3.6.1.-). Catalysed by nucleoside triphosphate pyrophosphatase: NYR17_00245.
- UTP => UMP. UTP + H2O <=> UMP + Diphosphate (R00662, EC 3.6.1.-). Catalysed by nucleoside triphosphate pyrophosphatase: NYR17_00245.
- CTP => CMP. CTP + H2O <=> CMP + Diphosphate (R00515, EC 3.6.1.-). Catalysed by nucleoside triphosphate pyrophosphatase: NYR17_00245.
- Cytidine => CMP. ATP + Cytidine <=> ADP + CMP (R00513, EC 2.7.1.48). Catalysed by uridine kinase: udk.
- CMP => Cytidine. CMP + H2O <=> Cytidine + Orthophosphate (R00511, EC 3.1.3.5). Catalysed by 5'-nucleotidase: NYR17_04670; 5'/3'-nucleotidase: surE.
- Cytidine => CMP. UTP + Cytidine <=> UDP + CMP (R00516). Catalysed by uridine kinase: udk.
- CMP <=> CDP. ATP + CMP <=> ADP + CDP (R00512, EC 2.7.4.25). Catalysed by CMP/dCMP kinase: cmk (NYR17_05560).
- dCMP => dUMP. dCMP + H2O <=> dUMP + Ammonia (R01663, EC 3.5.4.12). Catalysed by dCMP deaminase: NYR17_09090.
- dCMP => Deoxycytidine. dCMP + H2O <=> Deoxycytidine + Orthophosphate (R01664, EC 3.1.3.5). Catalysed by 5'-nucleotidase: NYR17_04670; 5'/3'-nucleotidase: surE.
- Deoxycytidine => dCMP. ATP + Deoxycytidine <=> ADP + dCMP (R01666, EC 2.7.1.74). Catalysed by deoxyadenosine/deoxycytidine kinase: NYR17_07250.
- dCMP <=> dCDP. ATP + dCMP <=> ADP + dCDP (R01665, EC 2.7.4.25). Catalysed by CMP/dCMP kinase: cmk.
- 2'-Deoxy-5-hydroxymethylcytidine-5'-diphosphate => 2'-Deoxy-5-hydroxymethylcytidine-5'-triphosphate. 2'-Deoxy-5-hydroxymethylcytidine-5'-diphosphate + ATP <=> 2'-Deoxy-5-hydroxymethylcytidine-5'-triphosphate + ADP (R00139, EC 2.7.4.6). Catalysed by nucleoside-diphosphate kinase: NYR17_07030.
- Deoxycytidine => Deoxyuridine. Deoxycytidine + H2O <=> Deoxyuridine + Ammonia (R02485, EC 3.5.4.5). Catalysed by cytidine deaminase: NYR17_07275.
- Cytidine => CMP. GTP + Cytidine <=> GDP + CMP (R00517, EC 2.7.1.48). Catalysed by uridine kinase: udk.
- Cytidine => CMP. dATP + Cytidine <=> dADP + CMP (R01548). Catalysed by uridine kinase: udk.
- Cytidine => Uridine. Cytidine + H2O <=> Uridine + Ammonia (R01878, EC 3.5.4.5). Catalysed by cytidine deaminase: NYR17_07275.
- Cytidine => CMP. dGTP + Cytidine <=> dGDP + CMP (R02091). Catalysed by uridine kinase: udk.
- Cytidine => CMP. dCTP + Cytidine <=> dCDP + CMP (R02371). Catalysed by uridine kinase: udk.
- Cytidine => CMP. dUTP + Cytidine <=> dUDP + CMP (R02372). Catalysed by uridine kinase: udk.
- 3'-UMP => Uridine. 3'-UMP + H2O <=> Uridine + Orthophosphate (R01877, EC 3.1.3.6). Catalysed by 5'/3'-nucleotidase: surE.
- 3'-CMP => Cytidine. 3'-CMP + H2O <=> Cytidine + Orthophosphate (R02370, EC 3.1.3.6). Catalysed by 5'/3'-nucleotidase: surE.

The pathway described above: Pyrimidine metabolism - Riemerella columbina
KEGG pathway rcl00240
Class: Metabolism > Nucleotide metabolism

## Modules complete in this genome
- Pyrimidine ribonucleotide biosynthesis, UMP => UDP/UTP,CDP/CTP (M00052)
- Deoxyribonucleotide biosynthesis, ADP/GDP/CDP/UDP => dATP/dGTP/dCTP/dUTP (M00053)
